Glycine biosynthesis in Psychrobacillus insolitus

Class: Amino-acid biosynthesis. Proteins placed by automatic annotation (unreviewed entries).

Sub-pathway: glycine from L-serine
Step 1 of 1: glycine hydroxymethyltransferase (EC 2.1.2.1). Genes: glyA (C7437_102345, A0A2W7MH61)
  (6R)-5,10-methylene-5,6,7,8-tetrahydrofolate + glycine + H2O = (6S)-5,6,7,8-tetrahydrofolate + L-serine [RHEA:15481]
